Ectoine biosynthesis in Paracoccus jeotgali

Class: Amine and polyamine biosynthesis. Proteins placed by automatic annotation (unreviewed entries).

Sub-pathway: L-ectoine from L-aspartate 4-semialdehyde
Step 1 of 3: diaminobutyrate--2-oxoglutarate transaminase (EC 2.6.1.76). Genes: ectB (CYR75_13860, A0A2K9MHY7)
  L-2,4-diaminobutanoate + 2-oxoglutarate = L-aspartate 4-semialdehyde + L-glutamate [RHEA:11160]
Step 2 of 3: diaminobutyrate acetyltransferase (EC 2.3.1.178). Genes: ectA (CYR75_13855, A0A2K9MJA7)
  L-2,4-diaminobutanoate + acetyl-CoA = (2S)-4-acetamido-2-aminobutanoate + CoA + H(+) [RHEA:16901]
Step 3 of 3: ectoine synthase (EC 4.2.1.108). Genes: ectC (CYR75_13865, A0A2K9MID3)
  (2S)-4-acetamido-2-aminobutanoate = L-ectoine + H2O [RHEA:17281]
